A KEGG organism pathway
Organism: Empidonax traillii (willow flycatcher) (Eukaryotes > Animals > Birds > Passeriformes)
Derived from the reference map by orthology, which does not show that the pathway is active here.

Reaction sequence 1:
(1) Acyl-CoA + Acetyl-CoA => 3-Oxoacyl-CoA. Acyl-CoA + Acetyl-CoA <=> CoA + 3-Oxoacyl-CoA (R00391, EC 2.3.1.16). Catalysed by acetyl-CoA acyltransferase 2: ACAA2 (114064115); acetyl-CoA acyltransferase: HADHB (114072281).
(2) 3-Oxoacyl-CoA <=> (3S)-3-Hydroxyacyl-CoA. (3S)-3-Hydroxyacyl-CoA + NAD+ <=> 3-Oxoacyl-CoA + NADH + H+ (R01778, EC 1.1.1.211, 1.1.1.35). Catalysed by 3-hydroxyacyl-CoA dehydrogenase: HADH (114057905); enoyl-CoA hydratase / long-chain 3-hydroxyacyl-CoA dehydrogenase: HADHA (114071979).
(3) (3S)-3-Hydroxyacyl-CoA <=> trans-2,3-Dehydroacyl-CoA. (3S)-3-Hydroxyacyl-CoA <=> trans-2,3-Dehydroacyl-CoA + H2O (R02685, EC 4.2.1.17). Catalysed by enoyl-CoA hydratase: ECHS1 (114067586); enoyl-CoA hydratase / long-chain 3-hydroxyacyl-CoA dehydrogenase: HADHA.
(4) trans-2,3-Dehydroacyl-CoA => Acyl-CoA. Acyl-CoA + NADP+ <=> trans-2,3-Dehydroacyl-CoA + NADPH + H+ (R07162, EC 1.3.1.38). Catalysed by mitochondrial enoyl-[acyl-carrier protein] reductase / trans-2-enoyl-CoA reductase: MECR (114069774).
(5) From the substrate of step 1: Butanoyl-CoA + Acetyl-CoA => 3-Oxohexanoyl-CoA. Acetyl-CoA + Butanoyl-CoA <=> CoA + 3-Oxohexanoyl-CoA (R01177, EC 2.3.1.16). Catalysed by acetyl-CoA acyltransferase 2: ACAA2; acetyl-CoA acyltransferase: HADHB.
(6) 3-Oxohexanoyl-CoA <=> (S)-Hydroxyhexanoyl-CoA. (S)-Hydroxyhexanoyl-CoA + NAD+ <=> 3-Oxohexanoyl-CoA + NADH + H+ (R04748, EC 1.1.1.211, 1.1.1.35). Catalysed by 3-hydroxyacyl-CoA dehydrogenase: HADH; enoyl-CoA hydratase / long-chain 3-hydroxyacyl-CoA dehydrogenase: HADHA.
(7) (S)-Hydroxyhexanoyl-CoA <=> trans-Hex-2-enoyl-CoA. (S)-Hydroxyhexanoyl-CoA <=> trans-Hex-2-enoyl-CoA + H2O (R04749, EC 4.2.1.17). Catalysed by enoyl-CoA hydratase: ECHS1; enoyl-CoA hydratase / long-chain 3-hydroxyacyl-CoA dehydrogenase: HADHA.
(8) trans-Hex-2-enoyl-CoA => Hexanoyl-CoA. trans-Hex-2-enoyl-CoA + NADPH + H+ <=> Hexanoyl-CoA + NADP+ (R06985, EC 1.3.1.38). Catalysed by mitochondrial enoyl-[acyl-carrier protein] reductase / trans-2-enoyl-CoA reductase: MECR.
(9) Hexanoyl-CoA + Acetyl-CoA => 3-Oxooctanoyl-CoA. Hexanoyl-CoA + Acetyl-CoA <=> CoA + 3-Oxooctanoyl-CoA (R04747, EC 2.3.1.16). Catalysed by acetyl-CoA acyltransferase 2: ACAA2; acetyl-CoA acyltransferase: HADHB.
(10) 3-Oxooctanoyl-CoA <=> (S)-3-Hydroxyoctanoyl-CoA. (S)-3-Hydroxyoctanoyl-CoA + NAD+ <=> 3-Oxooctanoyl-CoA + NADH + H+ (R04745, EC 1.1.1.211, 1.1.1.35). Catalysed by 3-hydroxyacyl-CoA dehydrogenase: HADH; enoyl-CoA hydratase / long-chain 3-hydroxyacyl-CoA dehydrogenase: HADHA.
(11) (S)-3-Hydroxyoctanoyl-CoA <=> trans-Oct-2-enoyl-CoA. (S)-3-Hydroxyoctanoyl-CoA <=> trans-Oct-2-enoyl-CoA + H2O (R04746, EC 4.2.1.17). Catalysed by enoyl-CoA hydratase: ECHS1; enoyl-CoA hydratase / long-chain 3-hydroxyacyl-CoA dehydrogenase: HADHA.
(12) trans-Oct-2-enoyl-CoA => Octanoyl-CoA. Octanoyl-CoA + NADP+ <=> trans-Oct-2-enoyl-CoA + NADPH + H+ (R03776, EC 1.3.1.38). Catalysed by mitochondrial enoyl-[acyl-carrier protein] reductase / trans-2-enoyl-CoA reductase: MECR.
(13) Octanoyl-CoA + Acetyl-CoA => 3-Oxodecanoyl-CoA. Octanoyl-CoA + Acetyl-CoA <=> CoA + 3-Oxodecanoyl-CoA (R03778, EC 2.3.1.16). Catalysed by acetyl-CoA acyltransferase 2: ACAA2; acetyl-CoA acyltransferase: HADHB.
(14) 3-Oxodecanoyl-CoA <=> (S)-Hydroxydecanoyl-CoA. (S)-Hydroxydecanoyl-CoA + NAD+ <=> 3-Oxodecanoyl-CoA + NADH + H+ (R04743, EC 1.1.1.211, 1.1.1.35). Catalysed by 3-hydroxyacyl-CoA dehydrogenase: HADH; enoyl-CoA hydratase / long-chain 3-hydroxyacyl-CoA dehydrogenase: HADHA.
(15) (S)-Hydroxydecanoyl-CoA <=> trans-Dec-2-enoyl-CoA. (S)-Hydroxydecanoyl-CoA <=> trans-Dec-2-enoyl-CoA + H2O (R04744, EC 4.2.1.17). Catalysed by enoyl-CoA hydratase: ECHS1; enoyl-CoA hydratase / long-chain 3-hydroxyacyl-CoA dehydrogenase: HADHA.
(16) trans-Dec-2-enoyl-CoA => Decanoyl-CoA. Decanoyl-CoA + NADP+ <=> trans-Dec-2-enoyl-CoA + NADPH + H+ (R04753, EC 1.3.1.38). Catalysed by mitochondrial enoyl-[acyl-carrier protein] reductase / trans-2-enoyl-CoA reductase: MECR.
(17) Decanoyl-CoA + Acetyl-CoA => 3-Oxododecanoyl-CoA. Decanoyl-CoA + Acetyl-CoA <=> CoA + 3-Oxododecanoyl-CoA (R04742, EC 2.3.1.16). Catalysed by acetyl-CoA acyltransferase 2: ACAA2; acetyl-CoA acyltransferase: HADHB.
(18) 3-Oxododecanoyl-CoA <=> (S)-3-Hydroxydodecanoyl-CoA. (S)-3-Hydroxydodecanoyl-CoA + NAD+ <=> 3-Oxododecanoyl-CoA + NADH + H+ (R04741, EC 1.1.1.211, 1.1.1.35). Catalysed by 3-hydroxyacyl-CoA dehydrogenase: HADH; enoyl-CoA hydratase / long-chain 3-hydroxyacyl-CoA dehydrogenase: HADHA.
(19) (S)-3-Hydroxydodecanoyl-CoA <=> 2-trans-Dodecenoyl-CoA. (S)-3-Hydroxydodecanoyl-CoA <=> 2-trans-Dodecenoyl-CoA + H2O (R04170, EC 4.2.1.17). Catalysed by enoyl-CoA hydratase: ECHS1; enoyl-CoA hydratase / long-chain 3-hydroxyacyl-CoA dehydrogenase: HADHA.
(20) 2-trans-Dodecenoyl-CoA => Lauroyl-CoA. Lauroyl-CoA + NADP+ <=> 2-trans-Dodecenoyl-CoA + NADPH + H+ (R03856, EC 1.3.1.38). Catalysed by mitochondrial enoyl-[acyl-carrier protein] reductase / trans-2-enoyl-CoA reductase: MECR.
(21) Lauroyl-CoA + Acetyl-CoA => 3-Oxotetradecanoyl-CoA. Lauroyl-CoA + Acetyl-CoA <=> CoA + 3-Oxotetradecanoyl-CoA (R03858, EC 2.3.1.16). Catalysed by acetyl-CoA acyltransferase 2: ACAA2; acetyl-CoA acyltransferase: HADHB.
(22) 3-Oxotetradecanoyl-CoA <=> (S)-3-Hydroxytetradecanoyl-CoA. (S)-3-Hydroxytetradecanoyl-CoA + NAD+ <=> 3-Oxotetradecanoyl-CoA + NADH (R04739, EC 1.1.1.211, 1.1.1.35). Catalysed by 3-hydroxyacyl-CoA dehydrogenase: HADH; enoyl-CoA hydratase / long-chain 3-hydroxyacyl-CoA dehydrogenase: HADHA.
(23) (S)-3-Hydroxytetradecanoyl-CoA <=> trans-Tetradec-2-enoyl-CoA. (S)-3-Hydroxytetradecanoyl-CoA <=> trans-Tetradec-2-enoyl-CoA + H2O (R04740, EC 4.2.1.17). Catalysed by enoyl-CoA hydratase: ECHS1; enoyl-CoA hydratase / long-chain 3-hydroxyacyl-CoA dehydrogenase: HADHA.
(24) trans-Tetradec-2-enoyl-CoA => Tetradecanoyl-CoA. Tetradecanoyl-CoA + NADP+ <=> trans-Tetradec-2-enoyl-CoA + NADPH + H+ (R03989, EC 1.3.1.38). Catalysed by mitochondrial enoyl-[acyl-carrier protein] reductase / trans-2-enoyl-CoA reductase: MECR.
(25) Tetradecanoyl-CoA + Acetyl-CoA => 3-Oxopalmitoyl-CoA. Tetradecanoyl-CoA + Acetyl-CoA <=> CoA + 3-Oxopalmitoyl-CoA (R03991, EC 2.3.1.16). Catalysed by acetyl-CoA acyltransferase 2: ACAA2; acetyl-CoA acyltransferase: HADHB.
(26) 3-Oxopalmitoyl-CoA <=> (S)-3-Hydroxyhexadecanoyl-CoA. (S)-3-Hydroxyhexadecanoyl-CoA + NAD+ <=> 3-Oxopalmitoyl-CoA + NADH + H+ (R04737, EC 1.1.1.211, 1.1.1.35). Catalysed by 3-hydroxyacyl-CoA dehydrogenase: HADH; enoyl-CoA hydratase / long-chain 3-hydroxyacyl-CoA dehydrogenase: HADHA.
(27) (S)-3-Hydroxyhexadecanoyl-CoA <=> trans-Hexadec-2-enoyl-CoA. (S)-3-Hydroxyhexadecanoyl-CoA <=> trans-Hexadec-2-enoyl-CoA + H2O (R04738, EC 4.2.1.17). Catalysed by enoyl-CoA hydratase: ECHS1; enoyl-CoA hydratase / long-chain 3-hydroxyacyl-CoA dehydrogenase: HADHA.
(28) trans-Hexadec-2-enoyl-CoA => Palmitoyl-CoA. Palmitoyl-CoA + NADP+ <=> trans-Hexadec-2-enoyl-CoA + NADPH + H+ (R01278, EC 1.3.1.38). Catalysed by mitochondrial enoyl-[acyl-carrier protein] reductase / trans-2-enoyl-CoA reductase: MECR.

Further reactions:
- Palmitoyl-CoA => Hexadecanoic acid. Palmitoyl-CoA + H2O <=> CoA + Hexadecanoic acid (R01274, EC 3.1.2.2, 3.1.2.22). Catalysed by palmitoyl-protein thioesterase: PPT1 (114067769); acyl-coenzyme A thioesterase 7: ACOT7 (114060107).
- Malonyl-CoA + Very-long-chain acyl-CoA => Very-long-chain 3-oxoacyl-CoA. Very-long-chain acyl-CoA + Malonyl-CoA <=> Very-long-chain 3-oxoacyl-CoA + CO2 + CoA (R10825, EC 2.3.1.199). Catalysed by elongation of very long chain fatty acids protein 6: ELOVL3 (114054680), ELOVL6 (114062169); elongation of very long chain fatty acids protein 2: ELOVL2 (114066346); elongation of very long chain fatty acids protein 5: ELOVL5 (114064901); elongation of very long chain fatty acids protein 1: ELOVL1 (114066170); elongation of very long chain fatty acids protein 4: 114066535, ELOVL4 (114067169); elongation of very long chain fatty acids protein 7: ELOVL7 (114057209).
- Very-long-chain 3-oxoacyl-CoA => Very-long-chain (3R)-3-hydroxyacyl-CoA. Very-long-chain (3R)-3-hydroxyacyl-CoA + NADP+ <=> Very-long-chain 3-oxoacyl-CoA + NADPH + H+ (R10826, EC 1.1.1.330). Catalysed by 17beta-estradiol 17-dehydrogenase / very-long-chain 3-oxoacyl-CoA reductase: HSD17B12 (114062366).
- Very-long-chain (3R)-3-hydroxyacyl-CoA => Very-long-chain trans-2,3-dehydroacyl-CoA. Very-long-chain (3R)-3-hydroxyacyl-CoA <=> Very-long-chain trans-2,3-dehydroacyl-CoA + H2O (R10827, EC 4.2.1.134). Catalysed by very-long-chain (3R)-3-hydroxyacyl-CoA dehydratase: HACD3 (114055277), HACD4 (114056566), HACD2 (114058105), HACD1 (114066705).
- Very-long-chain trans-2,3-dehydroacyl-CoA => Long-chain acyl-CoA. Very-long-chain acyl-CoA + NADP+ <=> Very-long-chain trans-2,3-dehydroacyl-CoA + NADPH + H+ (R10828, EC 1.3.1.93). Catalysed by very-long-chain enoyl-CoA reductase: TECR (114055627).
- Long-chain acyl-CoA => Long-chain fatty acid. Long-chain acyl-CoA + H2O <=> Long-chain fatty acid + CoA (R09450, EC 3.1.2.2). Catalysed by acyl-coenzyme A thioesterase 7: ACOT7; acyl-coenzyme A thioesterase MBLAC2: MBLAC2 (114054592).

This pathway is Fatty acid elongation - Empidonax traillii (willow flycatcher).
KEGG pathway etl00062
Class: Metabolism > Lipid metabolism

Modules complete in this genome:
- Fatty acid elongation in endoplasmic reticulum (M00415)
- Fatty acid elongation in mitochondria (M00085)
